Organism: Kosmotoga arenicorallina S304. Proteins placed by automatic annotation (unreviewed entries).

Member: glycerol-3-phosphate dehydrogenase [NAD(P)(+)] (EC 1.1.1.94); glycerol-3-phosphate dehydrogenase (NAD(+)) (EC 1.1.1.8). Genes: gpsA (AT15_03460, A0A182C804)
  sn-glycerol 3-phosphate + NAD(+) = dihydroxyacetone phosphate + NADH + H(+) [RHEA:11092]
  sn-glycerol 3-phosphate + NADP(+) = dihydroxyacetone phosphate + NADPH + H(+) [RHEA:11096]

Pathway: glycerophospholipid metabolism (membrane lipid metabolism) in Kosmotoga arenicorallina S304.
